# Vancomycin resistance - Nostoc punctiforme
KEGG pathway npu01502
Organism: Nostoc punctiforme (Prokaryotes > Bacteria > Cyanobacteriota > Nostoc)
Projected from a reference pathway through KEGG orthologs, so not all of it need apply to this organism.
Class: Human Diseases > Drug resistance: antimicrobial

Vancomycin (VCM) is a glycopeptide antibiotic agent that inhibits the synthesis of peptidolgycan in the production of bacterial cell walls. It is active in most Gram-positive bacteria and acts by binding to the D-Ala-D-Ala C-terminus of pentapeptide, thus blocking the addition of subunits to the peptidoglycan backbone. The resistance to VCM was first described among enterococci in the late 1980s in Europe. Subsequently, vancomycin-resistant enteococci (VRE) have been observed in many countries. The genes encoding resistance are carried on plasmids that can tranfer themselves from cell to cell and on tranponsons that can jump from plamids to the chromosome. Up to now, at least six resistance operon types are characterized, namely VanA, VanB, VanC, VanD, VanE and VanG. The VanA and VanB operons are detected on plasmids or in the chromosome, whereas the rest are found in the chromosome. In addition, Streptomyces, which is non-pathogenic, non-glycopeptide-producing actinomycete, also shows high-level resistance to VCM. In Streptomyces, novel genes (vanK and vanJ) are characterized with no counterparts found in the resistance clusters of pathogenic bacteria. The expression of vancomycin resistance pathway is induced by the VanS-VanR two component system, and D-Ala-D-Lac or D-Ala-D-Ser dipsipeptides are formed in place of D-Ala-D-Ala dipeptide. Thus, VCM cannot bind to pentadepsipeptide[D-Lac] or pentadepsipeptide[D-Ser]. The D-Ala-D-Lac variation shows high levels of resistance to VCM, especially in VanA type, wheras the D-Ala-D-Ser variation shows low levels of resistance. The modified pepidoglycan can interact with cross-linking enzymes (PBPs), thus cell wall is successfully formed.

## Genes
  Npun_R0488: peptidase M15D, vanX D-ala-D-ala dipeptidase [K08641; EC 3.4.13.22]
  Npun_F5597: D-alanine--D-alanine ligase domain protein [K01921; EC 6.3.2.4]
  Npun_R6628: D-alanine--D-alanine ligase [K01921; EC 6.3.2.4]
  Npun_F5633: alanine racemase [K01775; EC 5.1.1.1]
  Npun_F4185: UDP-N-acetylmuramoylalanyl-D-glutamyl-2,6-diaminopimelate--D-alanyl-D-alanyl ligase [K01929; EC 6.3.2.10]
  Npun_F3940: phospho-N-acetylmuramoyl-pentapeptide-transferase [K01000; EC 2.7.8.13]
  Npun_F2411: UDP-N-acetylglucosamine--N-acetylmuramyl-(pentapeptide) pyrophosphoryl-undecaprenol N-acetylglucosamine transferase [K02563; EC 2.4.1.227]
  Npun_R4455: peptidase M15B and M15C, D,D-carboxypeptidase VanY/endolysin [K07260; EC 3.4.17.14]
